UMP biosynthesis via de novo pathway in Candidatus Propionivibrio aalborgensis

Class: Pyrimidine metabolism. Proteins placed by automatic annotation (unreviewed entries).

Sub-pathway: (S)-dihydroorotate from bicarbonate
Step 1 of 3: carbamoyl-phosphate synthase (glutamine-hydrolyzing) (EC 6.3.5.5); carbamoyl-phosphate synthase (ammonia) (EC 6.3.4.16). Genes: carB (PROAA_3460002, A0A1A8XXU6)
  hydrogencarbonate + L-glutamine + 2 ATP + H2O = carbamoyl phosphate + L-glutamate + 2 ADP + phosphate + 2 H(+) [RHEA:18633]
  hydrogencarbonate + NH4(+) + 2 ATP = carbamoyl phosphate + 2 ADP + phosphate + 2 H(+) [RHEA:18029]
Step 2 of 3: aspartate carbamoyltransferase (EC 2.1.3.2). Genes: pyrB (PROAA_860023, A0A1A8Y1R2)
  carbamoyl phosphate + L-aspartate = N-carbamoyl-L-aspartate + phosphate + H(+) [RHEA:20013]
Step 3 of 3: dihydroorotase (EC 3.5.2.3). Genes: pyrC (PROAA_1830004, A0A1A8XM77)
  (S)-dihydroorotate + H2O = N-carbamoyl-L-aspartate + H(+) [RHEA:24296]

Sub-pathway: orotate from (S)-dihydroorotate (quinone route)
Step 1 of 1: dihydroorotate dehydrogenase (quinone) (EC 1.3.5.2). Genes: pyrD (PROAA_40009, A0A1A8XZV3)
  (S)-dihydroorotate + a quinone = orotate + a quinol [RHEA:30187]

Sub-pathway: UMP from orotate
Step 1 of 2: orotate phosphoribosyltransferase (EC 2.4.2.10). Genes: pyrE (PROAA_1240039, A0A1A8XGG1)
  orotidine 5'-phosphate + diphosphate = orotate + 5-phospho-alpha-D-ribose 1-diphosphate [RHEA:10380]
Step 2 of 2: orotidine-5'-phosphate decarboxylase (EC 4.1.1.23). Genes: pyrF (PROAA_320085, A0A1A8XXT6)
  orotidine 5'-phosphate + H(+) = UMP + CO2 [RHEA:11596]
